Arginine and proline metabolism in Aliivibrio sp.
Subsystem of Aliivibrio_sp__A23_bc67__testmultiplegenomes_RAST_fbamodel_SEED_model (TheMEMOLab/SalmonMicrobialGenomeAtlas_SMGA), a genome-scale metabolic model of Aliivibrio sp.. It holds 28 reactions and 36 genes.
The model file names no subsystems; reactions are grouped by the subsystem or pathway that their identifiers have in BiGG, VMH, KEGG or MetaCyc, so a group may be only a fragment of its pathway.

1. Creatinine iminohydrolase (rxn02090_c0), EC 3.5.4.1, 3.5.4.21
   H2O + H+ + Creatinine <=> NH3 + N-Methylhydantoin  (cytosol_0)
   Genes: Aliivibrio_sp._A23_bc67__testmultiplegenomes.RAST.CDS.2499

2. L-Arginine iminohydrolase (rxn00395_c0), EC 3.5.3.6
   H2O + L-Arginine => NH3 + Citrulline  (cytosol_0)
   Genes: Aliivibrio_sp._A23_bc67__testmultiplegenomes.RAST.CDS.2637

3. N-acetyl-L-citrulline amidohydrolase (rxn15972_c0), EC 3.5.1.16
   H2O + N-Acetyl-L-citrulline <=> Acetate + Citrulline  (cytosol_0)
   Genes: Aliivibrio_sp._A23_bc67__testmultiplegenomes.RAST.CDS.496

4. N2-Acetyl-L-ornithine amidohydrolase (rxn00469_c0), EC 3.5.1.14, 3.5.1.16
   H2O + N-Acetylornithine <=> Acetate + Ornithine  (cytosol_0)
   Genes: Aliivibrio_sp._A23_bc67__testmultiplegenomes.RAST.CDS.496

5. L ornithine carboxy lyase putrescine forming (rxn00470_c0), EC 4.1.1.17
   Ornithine + H+ => CO2 + Putrescine  (cytosol_0)
   Genes: Aliivibrio_sp._A23_bc67__testmultiplegenomes.RAST.CDS.3512

6. carboxyspermidine NADP plus oxidoreductase (rxn15947_c0), EC 1.5.1.-, 1.5.1.43
   NADPH + H+ + Putrescine + L-Aspartate4-semialdehyde <=> H2O + NADP + (2S)-2-amino-5-[(3-aminopropyl)amino]pentanoate  (cytosol_0)
   Genes: Aliivibrio_sp._A23_bc67__testmultiplegenomes.RAST.CDS.1180

7. carboxyspermidine carboxy-lyase (spermidine-forming) (rxn15949_c0), EC 4.1.1.-, 4.1.1.96
   H+ + (2S)-2-amino-5-[(3-aminopropyl)amino]pentanoate => CO2 + Spermidine  (cytosol_0)
   Genes: Aliivibrio_sp._A23_bc67__testmultiplegenomes.RAST.CDS.1181

8. Carbamoyl-phosphate:L-ornithine carbamoyltransferase (rxn01019_c0), EC 2.1.3.3
   Ornithine + Carbamoylphosphate => Phosphate + H+ + Citrulline  (cytosol_0)
   Genes: Aliivibrio_sp._A23_bc67__testmultiplegenomes.RAST.CDS.2638

9. Proline dehydrogenase (rxn09188_c0), EC 1.5.99.8
   FAD + L-Proline <=> FADH2 + 1-Pyrroline-5-carboxylate  (cytosol_0)
   Genes: Aliivibrio_sp._A23_bc67__testmultiplegenomes.RAST.CDS.4083

10. L-Proline:NADP+ 5-oxidoreductase (rxn00931_c0), EC 1.5.1.2
   NADP + L-Proline <=> NADPH + 2 H+ + 1-Pyrroline-5-carboxylate  (cytosol_0)
   Genes: Aliivibrio_sp._A23_bc67__testmultiplegenomes.RAST.CDS.2616

11. L-Proline:NAD+ 5-oxidoreductase (rxn00929_c0), EC 1.5.1.2
   NAD + L-Proline <=> NADH + 2 H+ + 1-Pyrroline-5-carboxylate  (cytosol_0)
   Genes: Aliivibrio_sp._A23_bc67__testmultiplegenomes.RAST.CDS.2616

12. 4-Guanidinobutanamide amidohydrolase (rxn02275_c0), EC 3.5.1.4
   H2O + 4-Guanidinobutanamide => NH3 + 4-Guanidinobutanoate  (cytosol_0)
   Genes: Aliivibrio_sp._A23_bc67__testmultiplegenomes.RAST.CDS.2668

13. L arginine carboxy lyase agmatine forming (rxn00405_c0), EC 4.1.1.19
   L-Arginine + H+ => CO2 + Agmatine  (cytosol_0)
   Genes: Aliivibrio_sp._A23_bc67__testmultiplegenomes.RAST.CDS.4072

14. Agmatine amidinohydrolase (rxn00858_c0), EC 3.5.3.11
   H2O + Agmatine => Urea + Putrescine  (cytosol_0)
   Genes: Aliivibrio_sp._A23_bc67__testmultiplegenomes.RAST.CDS.4073

15. succinyl-CoA:L-arginine N2-succinyltransferase (rxn00601_c0), EC 2.3.1.109
   L-Arginine + Succinyl-CoA => CoA + H+ + N2-Succinyl-L-arginine  (cytosol_0)
   Genes: Aliivibrio_sp._A23_bc67__testmultiplegenomes.RAST.CDS.520

16. N2-succinyl-L-arginine iminohydrolase (decarboxylating) (rxn02927_c0), EC 2.6.1.69, 3.5.3.23
   2 H2O + 2 H+ + N2-Succinyl-L-arginine => CO2 + 2 NH3 + N2-Succinyl-L-ornithine  (cytosol_0)
   Genes: Aliivibrio_sp._A23_bc67__testmultiplegenomes.RAST.CDS.4045

17. N2-succinyl-L-ornithine:2-oxoglutarate 5-aminotransferase (rxn02944_c0), EC 2.6.1.13, 2.6.1.81
   2-Oxoglutarate + N2-Succinyl-L-ornithine <=> L-Glutamate + N-Succinyl-L-glutamate 5-semialdehyde  (cytosol_0)
   Genes: Aliivibrio_sp._A23_bc67__testmultiplegenomes.RAST.CDS.519

18. ATP:L-glutamate 5-phosphotransferase (rxn00179_c0), EC 2.7.2.11
   ATP + L-Glutamate => ADP + L-Glutamyl 5-phosphate  (cytosol_0)
   Genes: Aliivibrio_sp._A23_bc67__testmultiplegenomes.RAST.CDS.2280

19. L glutamate 5 semialdehyde NADP plus 5 oxidoreductase phosphorylating (rxn02373_c0), EC 1.2.1.41
   NADPH + H+ + L-Glutamyl 5-phosphate => NADP + Phosphate + L-Glutamate5-semialdehyde  (cytosol_0)
   Genes: Aliivibrio_sp._A23_bc67__testmultiplegenomes.RAST.CDS.2279

20. L-glutamate 5-semialdehyde dehydratase (spontaneous) (rxn02374_c0)
   L-Glutamate5-semialdehyde => H2O + H+ + 1-Pyrroline-5-carboxylate  (cytosol_0)
   Genes: unknown gene

21. L-Glutamate 5-semialdehyde:NAD+ oxidoreductase (rxn00183_c0), EC 1.2.1.88, 1.5.1.12
   H2O + NAD + L-Glutamate5-semialdehyde => NADH + L-Glutamate + 2 H+  (cytosol_0)
   Genes: Aliivibrio_sp._A23_bc67__testmultiplegenomes.RAST.CDS.4083

22. Acetyl-CoA:L-glutamate N-acetyltransferase (rxn00192_c0), EC 2.3.1.1
   Acetyl-CoA + L-Glutamate => CoA + H+ + N-Acetyl-L-glutamate  (cytosol_0)
   Genes: (Aliivibrio_sp._A23_bc67__testmultiplegenomes.RAST.CDS.500 or Aliivibrio_sp._A23_bc67__testmultiplegenomes.RAST.CDS.2445 or Aliivibrio_sp._A23_bc67__testmultiplegenomes.RAST.CDS.2872 or Aliivibrio_sp._A23_bc67__testmultiplegenomes.RAST.CDS.2973 or Aliivibrio_sp._A23_bc67__testmultiplegenomes.RAST.CDS.2990) or (Aliivibrio_sp._A23_bc67__testmultiplegenomes.RAST.CDS.2960 or Aliivibrio_sp._A23_bc67__testmultiplegenomes.RAST.CDS.2913 or Aliivibrio_sp._A23_bc67__testmultiplegenomes.RAST.CDS.1950 or Aliivibrio_sp._A23_bc67__testmultiplegenomes.RAST.CDS.2900 or Aliivibrio_sp._A23_bc67__testmultiplegenomes.RAST.CDS.1588 or Aliivibrio_sp._A23_bc67__testmultiplegenomes.RAST.CDS.1539 or Aliivibrio_sp._A23_bc67__testmultiplegenomes.RAST.CDS.1589 or Aliivibrio_sp._A23_bc67__testmultiplegenomes.RAST.CDS.1544)

23. ATP:N-acetyl-L-glutamate 5-phosphotransferase (rxn01917_c0), EC 2.7.2.8
   ATP + N-Acetyl-L-glutamate <=> ADP + n-acetylglutamyl-phosphate  (cytosol_0)
   Genes: Aliivibrio_sp._A23_bc67__testmultiplegenomes.RAST.CDS.498

24. N acetyl L glutamate 5 semialdehyde NADP plus 5 oxidoreductase phosphrylating (rxn02465_c0), EC 1.2.1.38
   NADPH + H+ + n-acetylglutamyl-phosphate => NADP + Phosphate + 2-Acetamido-5-oxopentanoate  (cytosol_0)
   Genes: Aliivibrio_sp._A23_bc67__testmultiplegenomes.RAST.CDS.497

25. N-succinyl-L-glutamate amidohydrolase (rxn00291_c0), EC 3.5.1.96
   H2O + N-Succinyl-L-glutamate <=> L-Glutamate + Succinate  (cytosol_0)
   Genes: Aliivibrio_sp._A23_bc67__testmultiplegenomes.RAST.CDS.1750

26. N-succinyl-L-glutamate 5-semialdehyde:NAD+ oxidoreductase (rxn03422_c0), EC 1.2.1.-, 1.2.1.71
   H2O + NAD + N-Succinyl-L-glutamate 5-semialdehyde => NADH + 2 H+ + N-Succinyl-L-glutamate  (cytosol_0)
   Genes: Aliivibrio_sp._A23_bc67__testmultiplegenomes.RAST.CDS.521

27. 4-Aminobutyraldehyde:NAD+ oxidoreductase (rxn01459_c0), EC 1.2.1.3
   H2O + NADP + 4-Aminobutanal => NADPH + 2 H+ + GABA  (cytosol_0)
   Genes: Aliivibrio_sp._A23_bc67__testmultiplegenomes.RAST.CDS.1901 or Aliivibrio_sp._A23_bc67__testmultiplegenomes.RAST.CDS.1126

28. 4-aminobutanal:NAD+ 1-oxidoreductase (rxn01851_c0), EC 1.2.1.-, 1.2.1.19, 1.2.1.3
   H2O + NAD + 4-Aminobutanal => NADH + 2 H+ + GABA  (cytosol_0)
   Genes: Aliivibrio_sp._A23_bc67__testmultiplegenomes.RAST.CDS.1901 or Aliivibrio_sp._A23_bc67__testmultiplegenomes.RAST.CDS.1126

Genes: Aliivibrio_sp._A23_bc67__testmultiplegenomes.RAST.CDS.519, Aliivibrio_sp._A23_bc67__testmultiplegenomes.RAST.CDS.2280, Aliivibrio_sp._A23_bc67__testmultiplegenomes.RAST.CDS.500, Aliivibrio_sp._A23_bc67__testmultiplegenomes.RAST.CDS.2445, Aliivibrio_sp._A23_bc67__testmultiplegenomes.RAST.CDS.2872, Aliivibrio_sp._A23_bc67__testmultiplegenomes.RAST.CDS.2973, Aliivibrio_sp._A23_bc67__testmultiplegenomes.RAST.CDS.2990, Aliivibrio_sp._A23_bc67__testmultiplegenomes.RAST.CDS.2960, Aliivibrio_sp._A23_bc67__testmultiplegenomes.RAST.CDS.2913, Aliivibrio_sp._A23_bc67__testmultiplegenomes.RAST.CDS.1950, Aliivibrio_sp._A23_bc67__testmultiplegenomes.RAST.CDS.2900, Aliivibrio_sp._A23_bc67__testmultiplegenomes.RAST.CDS.1588, Aliivibrio_sp._A23_bc67__testmultiplegenomes.RAST.CDS.1539, Aliivibrio_sp._A23_bc67__testmultiplegenomes.RAST.CDS.1589, Aliivibrio_sp._A23_bc67__testmultiplegenomes.RAST.CDS.1544, Aliivibrio_sp._A23_bc67__testmultiplegenomes.RAST.CDS.2499, Aliivibrio_sp._A23_bc67__testmultiplegenomes.RAST.CDS.3512, Aliivibrio_sp._A23_bc67__testmultiplegenomes.RAST.CDS.2637, Aliivibrio_sp._A23_bc67__testmultiplegenomes.RAST.CDS.4083, Aliivibrio_sp._A23_bc67__testmultiplegenomes.RAST.CDS.2668, Aliivibrio_sp._A23_bc67__testmultiplegenomes.RAST.CDS.4072, Aliivibrio_sp._A23_bc67__testmultiplegenomes.RAST.CDS.520, Aliivibrio_sp._A23_bc67__testmultiplegenomes.RAST.CDS.498, Aliivibrio_sp._A23_bc67__testmultiplegenomes.RAST.CDS.2616, Aliivibrio_sp._A23_bc67__testmultiplegenomes.RAST.CDS.521, Aliivibrio_sp._A23_bc67__testmultiplegenomes.RAST.CDS.496, Aliivibrio_sp._A23_bc67__testmultiplegenomes.RAST.CDS.4073, Aliivibrio_sp._A23_bc67__testmultiplegenomes.RAST.CDS.1750, Aliivibrio_sp._A23_bc67__testmultiplegenomes.RAST.CDS.1901, Aliivibrio_sp._A23_bc67__testmultiplegenomes.RAST.CDS.1126, Aliivibrio_sp._A23_bc67__testmultiplegenomes.RAST.CDS.4045, Aliivibrio_sp._A23_bc67__testmultiplegenomes.RAST.CDS.2279, Aliivibrio_sp._A23_bc67__testmultiplegenomes.RAST.CDS.497, Aliivibrio_sp._A23_bc67__testmultiplegenomes.RAST.CDS.2638, Aliivibrio_sp._A23_bc67__testmultiplegenomes.RAST.CDS.1181, Aliivibrio_sp._A23_bc67__testmultiplegenomes.RAST.CDS.1180